Nitrogen metabolism in Burkholderia multivorans (strain ATCC 17616 / 249)
Subsystem of Path2Models BMID000000140961, a genome-scale metabolic model of Burkholderia multivorans (strain ATCC 17616 / 249). It holds 19 reactions and 48 genes.
The model assigns no subsystems; reactions are grouped by the KEGG pathway of their KEGG reaction, so a group may be only a fragment of its pathway. Arrows are two-way because the pipeline did not curate directions.

- H(+) + L-glutamine zwitterion + ADP + phosphate ⇌ NH4(+) + ATP + L-glutamate in the intracellular. L-Glutamate:ammonia ligase (ADP-forming) (EC 6.3.1.2), encoded by Bmul_1107 or Bmul_1122 or Bmul_2988 or Bmul_3721 or Bmul_3676 or MetaCyc_GIYO_4794_MONOMER or MetaCyc_GIYO_244_MONOMER or MetaCyc_GIYO_2131_MONOMER or MetaCyc_GIYO_2147_MONOMER.
- H(+) + 2-oxoglutarate + L-glutamine zwitterion + NADPH ⇌ NADP(+) + 2 L-glutamate in the intracellular. L-Glutamate:NADP+ oxidoreductase (transaminating) (EC 1.4.1.13), encoded by Bmul_0306 or Bmul_5350 or Bmul_2715 or Bmul_4010 or Bmul_3751 or MetaCyc_GIYO_551_MONOMER or MetaCyc_GIYO_2946_MONOMER or MetaCyc_GIYO_6143_MONOMER.
- H(+) + NADH(2-) + 2-oxoglutarate + L-glutamine zwitterion ⇌ NAD(+) + 2 L-glutamate in the intracellular. L-glutamate:NAD+ oxidoreductase (transaminating) (EC 1.4.1.14), encoded by Bmul_0306 or Bmul_5350 or Bmul_2715 or Bmul_4010 or Bmul_3751.
- H2O + NAD(+) + L-glutamate ⇌ H(+) + NADH(2-) + NH4(+) + 2-oxoglutarate in the intracellular. L-glutamate:NAD+ oxidoreductase (deaminating) (EC 1.4.1.2, 1.4.1.3, 1.4.1.4), encoded by Bmul_4010 or Bmul_2715 or Bmul_0306 or Bmul_5350 or MetaCyc_GIYO_4491_MONOMER.
- H2O + NADP(+) + L-glutamate ⇌ H(+) + NH4(+) + 2-oxoglutarate + NADPH in the intracellular. L-Glutamate:NADP+ oxidoreductase (deaminating) (EC 1.4.1.13, 1.4.1.2, 1.4.1.3, 1.4.1.4), encoded by Bmul_2715 or Bmul_0306 or Bmul_4010 or Bmul_5350 or MetaCyc_GIYO_4491_MONOMER or MetaCyc_GIYO_522_MONOMER or MetaCyc_GIYO_551_MONOMER or MetaCyc_GIYO_2946_MONOMER or MetaCyc_GIYO_6143_MONOMER.
- 2 H(+) + 2 reduced ferredoxin + 2-oxoglutarate + L-glutamine zwitterion ⇌ 2 oxidized ferredoxin + 2 L-glutamate in the intracellular. L-glutamate:ferredoxin oxidoreductase (transaminating) (EC 1.4.7.1), encoded by Bmul_0305 or MetaCyc_GIYO_2947_MONOMER.
- nitrite + 2 oxidized ferredoxin + H2O ⇌ 2 reduced ferredoxin + nitrate in the intracellular. nitrite:ferredoxin oxidoreductase (EC 1.7.7.2), encoded by Bmul_5383 or Bmul_5384 or Bmul_5385 or Bmul_5386.
- 7 H(+) + nitrite + 6 reduced ferredoxin ⇌ NH4(+) + 6 oxidized ferredoxin + 2 H2O in the intracellular. Ammonia:ferredoxin oxidoreductase (EC 1.7.7.1), encoded by Bmul_4147 or Bmul_4148.
- 5 H(+) + 3 NADH(2-) + nitrite ⇌ NH4(+) + 2 H2O + 3 NAD(+) in the intracellular. NIRBD-RXN.c (EC 1.6.6.-, 1.7.1.4), encoded by Bmul_4147 or Bmul_4148.
- H(+) + NADH(2-) + nitrate ⇌ nitrite + H2O + NAD(+) in the intracellular. nitrite:NAD+ oxidoreductase (EC 1.17.3.2, 1.7.1.1, 1.7.1.2), encoded by Bmul_5383 or Bmul_5384 or Bmul_5385 or Bmul_5386.
- nitrite + H2O + an oxidized electron acceptor ⇌ nitrate + AH2 in the intracellular. nitrite:acceptor oxidoreductase (EC 1.7.99.4), encoded by Bmul_5383 or Bmul_5384 or Bmul_5385 or Bmul_5386 or MetaCyc_GIYO_6107_MONOMER or MetaCyc_GIYO_6108_MONOMER or MetaCyc_GIYO_6109_MONOMER or MetaCyc_GIYO_6110_MONOMER.
- H(+) + nitrate + NADPH ⇌ nitrite + H2O + NADP(+) in the intracellular. nitrite:NADP+ oxidoreductase (EC 1.7.1.1, 1.7.1.2, 1.7.1.3), encoded by Bmul_5383 or Bmul_5384 or Bmul_5385 or Bmul_5386.
- 5 H(+) + nitrite + 3 NADPH ⇌ NH4(+) + 2 H2O + 3 NADP(+) in the intracellular. Nitrite reductase (NAD(P)H) (EC 1.7.1.4), encoded by Bmul_4147 or Bmul_4148 or MetaCyc_GIYO_4354_MONOMER or MetaCyc_GIYO_4355_MONOMER.
- 2 H2O + a nitrile ⇌ NH4(+) + fatty acid anion in the intracellular. Nitrile aminohydrolase (EC 3.5.5.1, 3.5.5.2, 3.5.5.5, 3.5.5.7), encoded by Bmul_2644 or Bmul_2680 or MetaCyc_GIYO_558_MONOMER or MetaCyc_GIYO_594_MONOMER.
- 6 H(+) + nitrite + 6 ferrocytochrome c ⇌ NH4(+) + 2 H2O + 6 ferricytochrome c in the intracellular. ammonia:ferricytochrome-c oxidoreductase (EC 1.7.2.2), encoded by Bmul_4147 or Bmul_4148.
- 2 H(+) + carbamate ⇌ CO(2) + NH4(+) in the intracellular. carbamate hydro-lyase (EC 3.5.1.110, 4.2.1.104), no gene assigned.
- H(+) + bicarbonate ⇌ CO(2) + H2O in the intracellular. carbonate hydro-lyase (carbon-dioxide-forming) (EC 1.6.5.4, 4.2.1.1), encoded by Bmul_0378 or Bmul_1020 or MetaCyc_GIYO_2242_MONOMER or MetaCyc_GIYO_2243_MONOMER or MetaCyc_GIYO_2874_MONOMER.
- 3 H(+) + carbamoyl phosphate(2-) + 2 ADP + phosphate ⇌ CO(2) + NH4(+) + H2O + 2 ATP in the intracellular. Carbon-dioxide:ammonia ligase (ADP-forming,carbamate-phosphorylating) (EC 6.3.4.16), encoded by MetaCyc_GIYO_5908_MONOMER.
- H(+) + nitrite + H2O + flavin mononucleotide + acetaldehyde ⇌ FMNH2 + nitroethane + dioxygen in the intracellular. ethylnitronate:oxygen 2-oxidoreductase (nitrite-forming) (EC 1.13.12.16), encoded by Bmul_0185 or Bmul_1506 or Bmul_1549 or Bmul_2961 or Bmul_3191.

Genes: Bmul_0306, Bmul_5350, Bmul_2715, Bmul_4010, Bmul_3751, MetaCyc_GIYO_551_MONOMER, MetaCyc_GIYO_2946_MONOMER, MetaCyc_GIYO_6143_MONOMER, MetaCyc_GIYO_4491_MONOMER, MetaCyc_GIYO_522_MONOMER, Bmul_1107, Bmul_1122, Bmul_2988, Bmul_3721, Bmul_3676, MetaCyc_GIYO_4794_MONOMER, MetaCyc_GIYO_244_MONOMER, MetaCyc_GIYO_2131_MONOMER, MetaCyc_GIYO_2147_MONOMER, Bmul_0305, MetaCyc_GIYO_2947_MONOMER, Bmul_5383, Bmul_5384, Bmul_5385, Bmul_5386, MetaCyc_GIYO_6107_MONOMER, MetaCyc_GIYO_6108_MONOMER, MetaCyc_GIYO_6109_MONOMER, MetaCyc_GIYO_6110_MONOMER, Bmul_0185, Bmul_1506, Bmul_1549, Bmul_2961, Bmul_3191, Bmul_4147, Bmul_4148, MetaCyc_GIYO_4354_MONOMER, MetaCyc_GIYO_4355_MONOMER, Bmul_2644, Bmul_2680, MetaCyc_GIYO_558_MONOMER, MetaCyc_GIYO_594_MONOMER, Bmul_0378, Bmul_1020, MetaCyc_GIYO_2242_MONOMER, MetaCyc_GIYO_2243_MONOMER, MetaCyc_GIYO_2874_MONOMER, MetaCyc_GIYO_5908_MONOMER